PpGpp biosynthesis in Janibacter limosus

Class: Purine metabolism. Proteins placed by automatic annotation (unreviewed entries).

Sub-pathway: ppGpp from GTP
Step 1 of 2: GTP diphosphokinase (EC 2.7.6.5). Genes: EXU32_06465 (A0A4P6MST8)
  GTP + ATP = guanosine 3'-diphosphate 5'-triphosphate + AMP [RHEA:22088]
